MapMan bin: Protein homeostasis > ubiquitin-proteasome system > ubiquitin-fold protein deconjugation > ubiquitin deconjugation > OTU deubiquitinase activities
Species: Zea mays
Database: MapMan bin assignment (MapMan store resource 537)
Identifier: 19.2.3.1.2
Parent bin: Protein homeostasis > ubiquitin-proteasome system > ubiquitin-fold protein deconjugation > ubiquitin deconjugation
Child terms with annotated genes: Protein homeostasis > ubiquitin-proteasome system > ubiquitin-fold protein deconjugation > ubiquitin deconjugation > OTU deubiquitinase activities > deubiquitinase (OTU1) (1); Protein homeostasis > ubiquitin-proteasome system > ubiquitin-fold protein deconjugation > ubiquitin deconjugation > OTU deubiquitinase activities > deubiquitinase (OTU2) (1); Protein homeostasis > ubiquitin-proteasome system > ubiquitin-fold protein deconjugation > ubiquitin deconjugation > OTU deubiquitinase activities > deubiquitinase (OTU3-4) (3); Protein homeostasis > ubiquitin-proteasome system > ubiquitin-fold protein deconjugation > ubiquitin deconjugation > OTU deubiquitinase activities > deubiquitinase (OTU5) (1); Protein homeostasis > ubiquitin-proteasome system > ubiquitin-fold protein deconjugation > ubiquitin deconjugation > OTU deubiquitinase activities > deubiquitinase (OTU6-12) (8)

Protein homeostasis > ubiquitin-proteasome system > ubiquitin-fold protein deconjugation > ubiquitin deconjugation > OTU deubiquitinase activities > deubiquitinase (OTU1) (1):
- LOC100217258 (uncharacterized LOC100217258)

Protein homeostasis > ubiquitin-proteasome system > ubiquitin-fold protein deconjugation > ubiquitin deconjugation > OTU deubiquitinase activities > deubiquitinase (OTU2) (1):
LOC100279494

Protein homeostasis > ubiquitin-proteasome system > ubiquitin-fold protein deconjugation > ubiquitin deconjugation > OTU deubiquitinase activities > deubiquitinase (OTU3-4) (3):
LOC100273272 LOC100275661 LOC100284472

Protein homeostasis > ubiquitin-proteasome system > ubiquitin-fold protein deconjugation > ubiquitin deconjugation > OTU deubiquitinase activities > deubiquitinase (OTU5) (1):
- LOC100284877 (uncharacterized LOC100284877)

Protein homeostasis > ubiquitin-proteasome system > ubiquitin-fold protein deconjugation > ubiquitin deconjugation > OTU deubiquitinase activities > deubiquitinase (OTU6-12) (8):
- LOC103645785 (OVARIAN TUMOR DOMAIN-containing deubiquitinating enzyme 7)
- LOC100285430 (uncharacterized LOC100285430)
- Zm00001d025480
- LOC100383706 (uncharacterized LOC100383706)
- LOC100279737 (uncharacterized LOC100279737)
- LOC100282393 (uncharacterized LOC100282393)
- LOC100285337 (Cysteine-type peptidase)
- LOC100192862 (Cysteine proteinases superfamily protein)
